Nucleotides and nucleic acids in Nioella sediminis JS7 11
Subsystem of EMBL GEMs Nioella sediminis JS7 11, a genome-scale metabolic model of Nioella sediminis JS7 11. It holds 7 reactions and 6 genes.
The model file names no subsystems; reactions are grouped by the subsystem or pathway that their identifiers have in BiGG, VMH, KEGG or MetaCyc, so a group may be only a fragment of its pathway.

1. 3  nucleotidase  3  AMP (3NUCLE1), EC 3.1.3.6
   H2O + 3'-AMP → Adenosine + Phosphate  (cytosol)
   Genes: WP_071689259.1

2. 3  nucleotidase  3  UMP (3NUCLE2), EC 3.1.3.6
   H2O + 3'-UMP → Phosphate + Uridine  (cytosol)
   Genes: WP_071689259.1

3. 3  nucleotidase  3  cMP (3NUCLE3), EC 3.1.3.6
   H2O + 3'-cmp → Cytidine + Phosphate  (cytosol)
   Genes: WP_071689259.1

4. 3  nucleotidase  guanosine 3  phosphate (3NUCLE4), EC 3.1.3.6
   H2O + 3'-GMP → Guanosine + Phosphate  (cytosol)
   Genes: WP_071689259.1

5. Phosphoribosylformylglycinamidine synthase (PRFGS_1), EC 6.3.5.3
   ATP + N2-Formyl-N1-(5-phospho-D-ribosyl)glycinamide + L-Glutamine + H2O → ADP + 2-(Formamido)-N1-(5-phospho-D-ribosyl)acetamidine + L-Glutamate + 2 H+ + Phosphate  (cytosol)
   Genes: WP_071689793.1 and WP_071691622.1 and WP_071691645.1

6. Phosphoribosylaminoimidazole synthetase (PRAIS_1), EC 6.3.3.1
   ATP + 2-(Formamido)-N1-(5-phospho-D-ribosyl)acetamidine → ADP + 5-amino-1-(5-phospho-D-ribosyl)imidazole + H+ + Phosphate  (cytosol)
   Genes: WP_071691637.1

7. Uricase (URIC), EC 1.7.3.3
   2 H2O + O2 + Urate → Allantoin + CO2 + Hydrogen peroxide  (cytosol)
   Genes: WP_071690520.1

Genes: WP_071689259.1, WP_071691637.1, WP_071689793.1, WP_071691622.1, WP_071691645.1, WP_071690520.1